Transport, Inner Membrane in Paracoccus sanguinis DSM 29303
Subsystem of EMBL GEMs Paracoccus sanguinis DSM 29303, a genome-scale metabolic model of Paracoccus sanguinis DSM 29303. It holds 114 reactions and 71 genes.
The model file names no subsystems; reactions are grouped by the subsystem or pathway that their identifiers have in BiGG, VMH, KEGG or MetaCyc, so a group may be only a fragment of its pathway.

- 2-tetradecanoyl-sn-glycerol 3-phosphate [periplasm] → 2-tetradecanoyl-sn-glycerol 3-phosphate [cytosol]. 2-Acyl-sn-glycero-3-phosphatidate (n-C14:0) transporter via facilitated diffusion (periplasm), no gene assigned.
- 2-hexadecanoyl-sn-glycerol 3-phosphate [periplasm] → 2-hexadecanoyl-sn-glycerol 3-phosphate [cytosol]. 2-Acyl-sn-glycero-3-phosphatidate (n-C16:0) transporter via facilitated diffusion (periplasm), no gene assigned.
- 2-hexadec-9-enoyl-sn-glycerol 3-phosphate [periplasm] → 2-hexadec-9-enoyl-sn-glycerol 3-phosphate [cytosol]. 2-Acyl-sn-glycero-3-phosphatidate (n-C16:1) transporter via facilitated diffusion (periplasm), no gene assigned.
- 2-octadec-11-enoyl-sn-glycerol 3-phosphate [periplasm] → 2-octadec-11-enoyl-sn-glycerol 3-phosphate [cytosol]. 2-Acyl-sn-glycero-3-phosphatidate (n-C18:1) transporter via facilitated diffusion (periplasm), no gene assigned.
- 2-Acyl-sn-glycero-3-phosphoethanolamine (n-C14:0) [periplasm] → 2-Acyl-sn-glycero-3-phosphoethanolamine (n-C14:0) [cytosol]. 2-Acyl-sn-glycero-3-phosphoethanolamine (n-C14:0) transporter via facilitated diffusion (periplasm), no gene assigned.
- 2-Acyl-sn-glycero-3-phosphoethanolamine (n-C16:0) [periplasm] → 2-Acyl-sn-glycero-3-phosphoethanolamine (n-C16:0) [cytosol]. 2-Acyl-sn-glycero-3-phosphoethanolamine (n-C16:0) transporter via facilitated diffusion (periplasm), no gene assigned.
- 2-Acyl-sn-glycero-3-phosphoethanolamine (n-C16:1) [periplasm] → 2-Acyl-sn-glycero-3-phosphoethanolamine (n-C16:1) [cytosol]. 2-Acyl-sn-glycero-3-phosphoethanolamine (n-C16:1) transporter via facilitated diffusion (periplasm), no gene assigned.
- 2-Acyl-sn-glycero-3-phosphoethanolamine (n-C18:1) [periplasm] → 2-Acyl-sn-glycero-3-phosphoethanolamine (n-C18:1) [cytosol]. 2-Acyl-sn-glycero-3-phosphoethanolamine (n-C18:1) transporter via facilitated diffusion (periplasm), no gene assigned.
- 2-Acyl-sn-glycero-3-phosphoglycerol (n-C14:0) [periplasm] → 2-Acyl-sn-glycero-3-phosphoglycerol (n-C14:0) [cytosol]. 2-Acyl-sn-glycero-3-phosphoglycerol (n-C14:0) transporter via facilitated diffusion (periplasm), no gene assigned.
- H+ [periplasm] + 2-Dehydro-D-gluconate [periplasm] → H+ [cytosol] + 2-Dehydro-D-gluconate [cytosol]. 2DHGLCNkt tpp, no gene assigned.
- H+ [periplasm] + 4-Hydroxyphenylacetate [periplasm] → H+ [cytosol] + 4-Hydroxyphenylacetate [cytosol]. 4 hydroxyphenylacetate transport in via proton symport periplasm, encoded by WP_036735053.1.
- Acetoacetate [periplasm] + H+ [periplasm] ⇌ Acetoacetate [cytosol] + H+ [cytosol]. Acetoacetate transport via proton symport  (periplasm), encoded by WP_036733676.1.
- Acetate [periplasm] + Sodium [periplasm] ⇌ Acetate [cytosol] + Sodium [cytosol]. Na+/Acetate symport (periplasm), encoded by WP_036701976.1.
- ATP [cytosol] + H2O [cytosol] + D-Alanyl-D-alanine [periplasm] → ADP [cytosol] + D-Alanyl-D-alanine [cytosol] + H+ [cytosol] + Phosphate [cytosol]. D-alanyl-D-alanine (DalaDala) transport via ABC system (periplasm), no gene assigned.
- L-Alanine [periplasm] + Sodium [periplasm] → L-Alanine [cytosol] + Sodium [cytosol]. L-alanine transport in via sodium symport (periplasm), encoded by WP_036732649.1.
- Arsenite [cytosol] + Sodium [periplasm] → Sodium [cytosol] + Arsenite [periplasm]. Arsenite transporter via sodium antiport (periplasm), encoded by WP_036734703.1.
- ATP [cytosol] + H2O [cytosol] + L-Aspartate [periplasm] → ADP [cytosol] + L-Aspartate [cytosol] + H+ [cytosol] + Phosphate [cytosol]. L-aspartate transport via ABC system (periplasm) (EC 3.6.3.21), encoded by WP_036703421.1 and WP_036733860.1 and WP_036733875.1 and WP_052171906.1.
- ATP [cytosol] + H2O [cytosol] + Butanesulfonate [periplasm] → ADP [cytosol] + Butanesulfonate [cytosol] + H+ [cytosol] + Phosphate [cytosol]. Butanesulfonate transport via ABC system (periplasm), encoded by (WP_036700789.1 and WP_036731378.1 and WP_052176357.1) or (WP_036700789.1 and WP_036731378.1 and WP_081969114.1) or (WP_036707657.1 and WP_036731378.1 and WP_052176545.1).
- Butyrate (n-C4:0) [periplasm] + H+ [periplasm] ⇌ Butyrate (n-C4:0) [cytosol] + H+ [cytosol]. Butyrate transport via proton symport, reversible (periplasm), encoded by WP_036733676.1.
- H+ [periplasm] + Benzoate [periplasm] → H+ [cytosol] + Benzoate [cytosol]. Benzoate transport in via proton symport (periplasm), encoded by WP_052176435.1.
- ATP [cytosol] + H2O [cytosol] + Choline [periplasm] → ADP [cytosol] + Choline [cytosol] + H+ [cytosol] + Phosphate [cytosol]. Choline transport via ABC system (periplasm), encoded by WP_036710421.1 and WP_036733115.1 and WP_052176346.1 and WP_074826075.1.
- CO2 [periplasm] ⇌ CO2 [cytosol]. CO2 transporter via diffusion (periplasm), spontaneous (no gene).
- ATP [cytosol] + H2O [cytosol] + Chromate [periplasm] → ADP [cytosol] + H+ [cytosol] + Phosphate [cytosol] + Chromate [cytosol]. Chromate transport via ABC system (periplasm), encoded by WP_036710389.1 and WP_052171864.1 and WP_074826413.1 and WP_083388348.1.
- H+ [periplasm] + D Arabinose [cytosol] → H+ [cytosol] + D Arabinose [periplasm]. D-arabinose transport via proton antiport (periplasm), encoded by WP_036707592.1.
- Ethanol [periplasm] ⇌ Ethanol [cytosol]. Ethanol reversible transport via diffusion (periplasm), spontaneous (no gene).
- ATP [cytosol] + Coenzyme A [cytosol] + H+ [periplasm] + Isobutyrate [periplasm] → AMP [cytosol] + H+ [cytosol] + Diphosphate [cytosol] + Isobutyryl-CoA [cytosol]. Fatty-acid--CoA ligase (isobutanoate transport via vectoral Co-A coupling), encoded by WP_074826700.1.
- ATP [cytosol] + Coenzyme A [cytosol] + Butyrate (n-C4:0) [periplasm] + H+ [periplasm] → AMP [cytosol] + Butanoyl-CoA [cytosol] + H+ [cytosol] + Diphosphate [cytosol]. Fatty-acid--CoA ligase (butanoate transport via vectoral Co-A coupling), encoded by WP_074826700.1.
- ATP [cytosol] + Coenzyme A [cytosol] + H+ [periplasm] + 3-Methylbutanoic acid [periplasm] → AMP [cytosol] + H+ [cytosol] + Diphosphate [cytosol] + Isovaleryl-CoA [cytosol]. Fatty-acid--CoA ligase (isovalerate transport via vectoral Co-A coupling), encoded by WP_074826700.1.
- GTP [cytosol] + H2O [cytosol] + Fe2+ [periplasm] → Fe2+ [cytosol] + GDP [cytosol] + H+ [cytosol] + Phosphate [cytosol]. Iron (II) transport via ABC system (GTP) (periplasm), encoded by WP_036702974.1.
- GTP [cytosol] + H2O [cytosol] + Fe3+ [periplasm] → Fe3+ [cytosol] + GDP [cytosol] + H+ [cytosol] + Phosphate [cytosol]. Iron (III) transport via ABC system (GTP) (periplasm), encoded by WP_036702974.1.
- ATP [cytosol] + Enterochelin [cytosol] + H2O [cytosol] → ADP [cytosol] + H+ [cytosol] + Phosphate [cytosol] + Enterochelin [periplasm]. Enterochelin transport2 via ABC system periplasm, encoded by WP_074826443.1 or WP_081969199.1.
- D-Galacturonate [periplasm] + H+ [periplasm] ⇌ D-Galacturonate [cytosol] + H+ [cytosol]. D-galacturonate transport via proton symport, reversible (periplasm), encoded by WP_036733211.1.
- D-Gluconate [periplasm] + H+ [periplasm] ⇌ D-Gluconate [cytosol] + H+ [cytosol]. D-gluconate transport via proton symport, reversible (periplasm), no gene assigned.
- D-Glucuronate [periplasm] + H+ [periplasm] ⇌ D-Glucuronate [cytosol] + H+ [cytosol]. D-glucuronate transport via proton symport, reversible (periplasm), encoded by WP_036733211.1.
- ATP [cytosol] + H2O [cytosol] + L-Glutamate [periplasm] → ADP [cytosol] + L-Glutamate [cytosol] + H+ [cytosol] + Phosphate [cytosol]. L-glutamate transport via ABC system (periplasm) (EC 3.6.3.21), encoded by WP_036703421.1 and WP_036733860.1 and WP_036733875.1 and WP_052171906.1.
- ATP [cytosol] + H2O [cytosol] + Glycine betaine [periplasm] → ADP [cytosol] + Glycine betaine [cytosol] + H+ [cytosol] + Phosphate [cytosol]. Glycine betaine transport via ABC system (periplasm), encoded by (WP_036710421.1 and WP_074826075.1) or (WP_036734088.1 and WP_036734100.1 and WP_081969153.1) or (WP_036710421.1 and WP_036733115.1 and WP_052176346.1 and WP_074826075.1).
- Phosphate [cytosol] + Glycerol 3-phosphate [periplasm] → Glycerol 3-phosphate [cytosol] + Phosphate [periplasm]. Glycerol-3-phosphate : phosphate antiporter (periplasm), no gene assigned.
- Glycolate [periplasm] + H+ [periplasm] ⇌ Glycolate [cytosol] + H+ [cytosol]. Glycolate transport via proton symport, reversible (periplasm), encoded by WP_081969158.1.
- Glycolate [periplasm] + Sodium [periplasm] → Glycolate [cytosol] + Sodium [cytosol]. Glycolate transport via sodium symport (periplasm), encoded by WP_036701976.1.
- Glycerol [cytosol] ⇌ Glycerol [periplasm]. Glycerol transport via channel (periplasm), spontaneous (no gene).
- Glycine [periplasm] + Sodium [periplasm] → Glycine [cytosol] + Sodium [cytosol]. Glycine transport in via sodium symport (periplasm), encoded by WP_036732649.1.
- Guanine [periplasm] ⇌ Guanine [cytosol]. Guanine transport via diffusion (periplasm), no gene assigned.
- H2O [periplasm] ⇌ H2O [cytosol]. H2O transport via diffusion (periplasm), spontaneous (no gene).
- H2 [periplasm] ⇌ H2 [cytosol]. Hydrogen transport diffusion (periplasm), spontaneous (no gene).
- H+ [periplasm] + Hexanoate (n-C6:0) [periplasm] ⇌ H+ [cytosol] + Hexanoate (n-C6:0) [cytosol]. Hexanoate transport via proton symport, reversible (periplasm), encoded by WP_036733676.1.
- ATP [cytosol] + H2O [cytosol] + L-Histidine [periplasm] → ADP [cytosol] + H+ [cytosol] + L-Histidine [cytosol] + Phosphate [cytosol]. L-histidine transport via ABC system (periplasm) (EC 3.6.3.21), encoded by WP_036703421.1 and WP_036733860.1 and WP_036733875.1 and WP_052171906.1.
- ATP [cytosol] + H2O [cytosol] + Potassium [periplasm] → ADP [cytosol] + Potassium [cytosol] + Phosphate [cytosol] + H+ [periplasm]. H+/K+ gastric/non-gastric P-ATPase and ABC ATPase (periplasm) (EC 3.6.3.12), encoded by WP_036731412.1 and WP_036731414.1 and WP_074826577.1.
- Hypoxanthine [periplasm] ⇌ Hypoxanthine [cytosol]. Hypoxanthine transport (periplasm), no gene assigned.
- ATP [cytosol] + H2O [cytosol] + L-Isoleucine [periplasm] → ADP [cytosol] + H+ [cytosol] + L-Isoleucine [cytosol] + Phosphate [cytosol]. L-isoleucine transport via ABC system (periplasm), encoded by WP_036703421.1 and WP_036733860.1 and WP_036733875.1 and WP_052171906.1.
- ATP [cytosol] + H2O [cytosol] + KDO(2)-lipid IV(A) [cytosol] → ADP [cytosol] + H+ [cytosol] + Phosphate [cytosol] + KDO(2)-lipid IV(A) [periplasm]. KDO(2)-lipid IV A transport via ABC system (periplasm), encoded by WP_036735578.1 or WP_036736005.1.
- ATP [cytosol] + H2O [cytosol] + L-Leucine [periplasm] → ADP [cytosol] + H+ [cytosol] + L-Leucine [cytosol] + Phosphate [cytosol]. L-leucine transport via ABC system (periplasm), encoded by (WP_036700793.1 and WP_036701415.1 and WP_036704642.1 and WP_036732492.1) or (WP_036703421.1 and WP_036733860.1 and WP_036733875.1 and WP_052171906.1).
- H+ [periplasm] + L-Lactate [periplasm] ⇌ H+ [cytosol] + L-Lactate [cytosol]. L-lactate reversible transport via proton symport (periplasm), encoded by WP_081969158.1.
- Methanol [periplasm] ⇌ Methanol [cytosol]. Methanol reversible transport via diffusion (periplasm), spontaneous (no gene).
- ATP [cytosol] + H2O [cytosol] + L-Methionine [periplasm] → ADP [cytosol] + H+ [cytosol] + L-Methionine [cytosol] + Phosphate [cytosol]. L-methionine transport via ABC system (periplasm), encoded by WP_036703421.1 and WP_036733860.1 and WP_036733875.1 and WP_052171906.1.
- ATP [cytosol] + H2O [cytosol] + Methanesulfonate [periplasm] → ADP [cytosol] + H+ [cytosol] + Methanesulfonate [cytosol] + Phosphate [cytosol]. Methanesulfonate transport via ABC system (periplasm), encoded by (WP_036700789.1 and WP_036731024.1 and WP_036731378.1) or (WP_036700789.1 and WP_036731378.1 and WP_052176357.1) or (WP_036700789.1 and WP_036731378.1 and WP_081969114.1) or (WP_036707657.1 and WP_036731378.1 and WP_052176545.1).
- ATP [cytosol] + H2O [cytosol] + Nitrate [periplasm] → ADP [cytosol] + H+ [cytosol] + Nitrate [cytosol] + Phosphate [cytosol]. Nitrate transport via ABC system (periplasm) (EC 3.6.3.26), encoded by WP_036730968.1 and WP_036730972.1.
- ATP [cytosol] + H2O [cytosol] + 1,2-didodecanoyl-sn-glycerol 3-phosphate [cytosol] → ADP [cytosol] + H+ [cytosol] + Phosphate [cytosol] + 1,2-didodecanoyl-sn-glycerol 3-phosphate [periplasm]. Phosphatidate transport via ABC system (n-C12:0, periplasm), encoded by WP_036735578.1 or WP_036736005.1 or WP_052176516.1.
- ATP [cytosol] + H2O [cytosol] + 1,2-ditetradecanoyl-sn-glycerol 3-phosphate [cytosol] → ADP [cytosol] + H+ [cytosol] + Phosphate [cytosol] + 1,2-ditetradecanoyl-sn-glycerol 3-phosphate [periplasm]. Phosphatidate transport via ABC system (n-C14:0, periplasm), encoded by WP_036735578.1 or WP_036736005.1 or WP_052176516.1.
- ATP [cytosol] + H2O [cytosol] + 1,2-ditetradec-7-enoyl-sn-glycerol 3-phosphate [cytosol] → ADP [cytosol] + H+ [cytosol] + Phosphate [cytosol] + 1,2-ditetradec-7-enoyl-sn-glycerol 3-phosphate [periplasm]. Phosphatidate transport via ABC system (n-C14:1, periplasm), encoded by WP_036735578.1 or WP_036736005.1 or WP_052176516.1.
- ATP [cytosol] + H2O [cytosol] + 1,2-dihexadecanoyl-sn-glycerol 3-phosphate [cytosol] → ADP [cytosol] + H+ [cytosol] + Phosphate [cytosol] + 1,2-dihexadecanoyl-sn-glycerol 3-phosphate [periplasm]. Phosphatidate transport via ABC system (n-C16:0, periplasm), encoded by WP_036735578.1 or WP_036736005.1 or WP_052176516.1.
- ATP [cytosol] + H2O [cytosol] + 1,2-dihexadec-9-enoyl-sn-glycerol 3-phosphate [cytosol] → ADP [cytosol] + H+ [cytosol] + Phosphate [cytosol] + 1,2-dihexadec-9-enoyl-sn-glycerol 3-phosphate [periplasm]. Phosphatidate transport via ABC system (n-C16:1, periplasm), encoded by WP_036735578.1 or WP_036736005.1 or WP_052176516.1.
- ATP [cytosol] + H2O [cytosol] + 1,2-dioctadecanoyl-sn-glycerol 3-phosphate [cytosol] → ADP [cytosol] + H+ [cytosol] + Phosphate [cytosol] + 1,2-dioctadecanoyl-sn-glycerol 3-phosphate [periplasm]. Phosphatidate transport via ABC system (n-C18:0, periplasm), encoded by WP_036735578.1 or WP_036736005.1 or WP_052176516.1.
- ATP [cytosol] + H2O [cytosol] + 1,2-dioctadec-11-enoyl-sn-glycerol 3-phosphate [cytosol] → ADP [cytosol] + H+ [cytosol] + Phosphate [cytosol] + 1,2-dioctadec-11-enoyl-sn-glycerol 3-phosphate [periplasm]. Phosphatidate transport via ABC system (n-C18:1, periplasm), encoded by WP_036735578.1 or WP_036736005.1 or WP_052176516.1.
- H+ [periplasm] + Phenylacetaldehyde [periplasm] ⇌ H+ [cytosol] + Phenylacetaldehyde [cytosol]. Phenylacetaldehyde reversible transport via proton symport (periplasm), no gene assigned.
- Sodium [periplasm] + Phenylacetic acid [periplasm] ⇌ Sodium [cytosol] + Phenylacetic acid [cytosol]. Phenylacetic acid transport via sodium symport MSF, encoded by WP_036701976.1.
- ATP [cytosol] + H2O [cytosol] + Phosphatidylethanolamine (ditetradecanoyl, n-C14:0) [cytosol] → ADP [cytosol] + H+ [cytosol] + Phosphate [cytosol] + Phosphatidylethanolamine (ditetradecanoyl, n-C14:0) [periplasm]. Phosphatidylethanolamine transport via ABC system (n-C14:0, periplasm), encoded by WP_036735578.1 or WP_036736005.1 or WP_052176516.1.
- ATP [cytosol] + H2O [cytosol] + Phosphatidylethanolamine (dihexadecanoyl, n-C16:0) [cytosol] → ADP [cytosol] + H+ [cytosol] + Phosphate [cytosol] + Phosphatidylethanolamine (dihexadecanoyl, n-C16:0) [periplasm]. Phosphatidylethanolamine transport via ABC system (n-C16:0, periplasm), encoded by WP_036735578.1 or WP_036736005.1 or WP_052176516.1.
- ATP [cytosol] + H2O [cytosol] + Phosphatidylethanolamine (dihexadec-9enoyl, n-C16:1) [cytosol] → ADP [cytosol] + H+ [cytosol] + Phosphate [cytosol] + Phosphatidylethanolamine (dihexadec-9enoyl, n-C16:1) [periplasm]. Phosphatidylethanolamine transport via ABC system (n-C16:1, periplasm), encoded by WP_036735578.1 or WP_036736005.1 or WP_052176516.1.
- ATP [cytosol] + H2O [cytosol] + Phosphatidylethanolamine (dioctadecanoyl, n-C18:0) [cytosol] → ADP [cytosol] + H+ [cytosol] + Phosphate [cytosol] + Phosphatidylethanolamine (dioctadecanoyl, n-C18:0) [periplasm]. Phosphatidylethanolamine transport via ABC system (n-C18:0, periplasm), encoded by WP_036735578.1 or WP_036736005.1 or WP_052176516.1.
- ATP [cytosol] + H2O [cytosol] + Phosphatidylethanolamine (dioctadec-11-enoyl, n-C18:1) [cytosol] → ADP [cytosol] + H+ [cytosol] + Phosphate [cytosol] + Phosphatidylethanolamine (dioctadec-11-enoyl, n-C18:1) [periplasm]. Phosphatidylethanolamine transport via ABC system (n-C18:1, periplasm), encoded by WP_036735578.1 or WP_036736005.1 or WP_052176516.1.
- ATP [cytosol] + H2O [cytosol] + Phosphatidylglycerol (didodecanoyl, n-C12:0) [cytosol] → ADP [cytosol] + H+ [cytosol] + Phosphate [cytosol] + Phosphatidylglycerol (didodecanoyl, n-C12:0) [periplasm]. Phosphatidylglycerol transport via ABC system (n-C12:0, periplasm), encoded by WP_036735578.1 or WP_036736005.1 or WP_052176516.1.
- ATP [cytosol] + H2O [cytosol] + Phosphatidylglycerol (ditetradecanoyl, n-C14:0) [cytosol] → ADP [cytosol] + H+ [cytosol] + Phosphate [cytosol] + Phosphatidylglycerol (ditetradecanoyl, n-C14:0) [periplasm]. Phosphatidylglycerol transport via ABC system (n-C14:0, periplasm), encoded by WP_036735578.1 or WP_036736005.1 or WP_052176516.1.
- ATP [cytosol] + H2O [cytosol] + Phosphatidylglycerol (ditetradec-7-enoyl, n-C14:1) [cytosol] → ADP [cytosol] + H+ [cytosol] + Phosphate [cytosol] + Phosphatidylglycerol (ditetradec-7-enoyl, n-C14:1) [periplasm]. Phosphatidylglycerol transport via ABC system (n-C14:1, periplasm), encoded by WP_036735578.1 or WP_036736005.1 or WP_052176516.1.
- ATP [cytosol] + H2O [cytosol] + Phosphatidylglycerol (dihexadecanoyl, n-C16:0) [cytosol] → ADP [cytosol] + H+ [cytosol] + Phosphate [cytosol] + Phosphatidylglycerol (dihexadecanoyl, n-C16:0) [periplasm]. Phosphatidylglycerol transport via ABC system (n-C16:0, periplasm), encoded by WP_036735578.1 or WP_036736005.1 or WP_052176516.1.
- ATP [cytosol] + H2O [cytosol] + Phosphatidylglycerol (dihexadec-9-enoyl, n-C16:1) [cytosol] → ADP [cytosol] + H+ [cytosol] + Phosphate [cytosol] + Phosphatidylglycerol (dihexadec-9-enoyl, n-C16:1) [periplasm]. Phosphatidylglycerol transport via ABC system (n-C16:1, periplasm), encoded by WP_036735578.1 or WP_036736005.1 or WP_052176516.1.
- ATP [cytosol] + H2O [cytosol] + Phosphatidylglycerol (dioctadecanoyl, n-C18:0) [cytosol] → ADP [cytosol] + H+ [cytosol] + Phosphate [cytosol] + Phosphatidylglycerol (dioctadecanoyl, n-C18:0) [periplasm]. Phosphatidylglycerol transport via ABC system (n-C18:0, periplasm), encoded by WP_036735578.1 or WP_036736005.1 or WP_052176516.1.
- ATP [cytosol] + H2O [cytosol] + Phosphatidylglycerol (dioctadec-11-enoyl, n-C18:1) [cytosol] → ADP [cytosol] + H+ [cytosol] + Phosphate [cytosol] + Phosphatidylglycerol (dioctadec-11-enoyl, n-C18:1) [periplasm]. Phosphatidylglycerol transport via ABC system (n-C18:1, periplasm), encoded by WP_036735578.1 or WP_036736005.1 or WP_052176516.1.
- ATP [cytosol] + H2O [cytosol] + Phosphatidylglycerophosphate (didodecanoyl, n-C12:0) [cytosol] → ADP [cytosol] + H+ [cytosol] + Phosphate [cytosol] + Phosphatidylglycerophosphate (didodecanoyl, n-C12:0) [periplasm]. Phosphatidylglycerophosphate transport via ABC system (n-C12:0, periplasm), encoded by WP_036735578.1 or WP_036736005.1 or WP_052176516.1.
- ATP [cytosol] + H2O [cytosol] + Phosphatidylglycerophosphate (ditetradecanoyl, n-C14:0) [cytosol] → ADP [cytosol] + H+ [cytosol] + Phosphate [cytosol] + Phosphatidylglycerophosphate (ditetradecanoyl, n-C14:0) [periplasm]. Phosphatidylglycerophosphate transport via ABC system (n-C14:0, periplasm), encoded by WP_036735578.1 or WP_036736005.1 or WP_052176516.1.
- ATP [cytosol] + H2O [cytosol] + Phosphatidylglycerophosphate (ditetradec-7-enoyl, n-C14:1) [cytosol] → ADP [cytosol] + H+ [cytosol] + Phosphate [cytosol] + Phosphatidylglycerophosphate (ditetradec-7-enoyl, n-C14:1) [periplasm]. Phosphatidylglycerophosphate transport via ABC system (n-C14:1, periplasm), encoded by WP_036735578.1 or WP_036736005.1 or WP_052176516.1.
- ATP [cytosol] + H2O [cytosol] + Phosphatidylglycerophosphate (dihexadecanoyl, n-C16:0) [cytosol] → ADP [cytosol] + H+ [cytosol] + Phosphate [cytosol] + Phosphatidylglycerophosphate (dihexadecanoyl, n-C16:0) [periplasm]. Phosphatidylglycerophosphate transport via ABC system (n-C16:0, periplasm), encoded by WP_036735578.1 or WP_036736005.1 or WP_052176516.1.
- ATP [cytosol] + H2O [cytosol] + Phosphatidylglycerophosphate (dihexadec-9-enoyl, n-C16:1) [cytosol] → ADP [cytosol] + H+ [cytosol] + Phosphate [cytosol] + Phosphatidylglycerophosphate (dihexadec-9-enoyl, n-C16:1) [periplasm]. Phosphatidylglycerophosphate transport via ABC system (n-C16:1, periplasm), encoded by WP_036735578.1 or WP_036736005.1 or WP_052176516.1.
- ATP [cytosol] + H2O [cytosol] + Phosphatidylglycerophosphate (dioctadecanoyl, n-C18:0) [cytosol] → ADP [cytosol] + H+ [cytosol] + Phosphate [cytosol] + Phosphatidylglycerophosphate (dioctadecanoyl, n-C18:0) [periplasm]. Phosphatidylglycerophosphate transport via ABC system (n-C18:0, periplasm), encoded by WP_036735578.1 or WP_036736005.1 or WP_052176516.1.
- ATP [cytosol] + H2O [cytosol] + Phosphatidylglycerophosphate (dioctadec-11-enoyl, n-C18:1) [cytosol] → ADP [cytosol] + H+ [cytosol] + Phosphate [cytosol] + Phosphatidylglycerophosphate (dioctadec-11-enoyl, n-C18:1) [periplasm]. Phosphatidylglycerophosphate transport via ABC system (n-C18:1, periplasm), encoded by WP_036735578.1 or WP_036736005.1 or WP_052176516.1.
- 3 Sodium [periplasm] + Phosphate [periplasm] → 3 Sodium [cytosol] + Phosphate [cytosol]. Phosphate transport in via three Na+ symporter (periplasm), no gene assigned.
- Sodium [periplasm] + Propionate (n-C3:0) [periplasm] → Sodium [cytosol] + Propionate (n-C3:0) [cytosol]. Na+/Propionate symporter (periplasm), no gene assigned.
- ATP [cytosol] + H2O [cytosol] + L-Proline [periplasm] → ADP [cytosol] + H+ [cytosol] + Phosphate [cytosol] + L-Proline [cytosol]. L-proline transport via ABC system (periplasm), encoded by (WP_036734088.1 and WP_036734100.1 and WP_081969153.1) or (WP_036703421.1 and WP_036733860.1 and WP_036733875.1 and WP_052171906.1).
- ATP [cytosol] + H2O [cytosol] + L-Prolinylglycine [periplasm] → ADP [cytosol] + H+ [cytosol] + Phosphate [cytosol] + L-Prolinylglycine [cytosol]. L-Prolinylglycine (Pro-Gly) transport via ABC system (periplasm), no gene assigned.
- ATP [cytosol] + H2O [cytosol] + Putrescine [periplasm] → ADP [cytosol] + H+ [cytosol] + Phosphate [cytosol] + Putrescine [cytosol]. Putrescine transport via ABC system (periplasm) (EC 3.6.3.31), encoded by WP_036731111.1 and WP_036731113.1 and WP_036731117.1 and WP_036731119.1.
- H+ [periplasm] + Pyruvate [periplasm] ⇌ H+ [cytosol] + Pyruvate [cytosol]. Pyruvate reversible transport via proton symport (periplasm), no gene assigned.
- ATP [cytosol] + H2O [cytosol] + Salmochelin-S4 [cytosol] → ADP [cytosol] + H+ [cytosol] + Phosphate [cytosol] + Salmochelin-S4 [periplasm]. Salmochelin S4 transport via ABC system periplasm, encoded by WP_074826443.1 or WP_081969199.1.
- ATP [cytosol] + H2O [cytosol] + Sulfite [periplasm] → ADP [cytosol] + H+ [cytosol] + Phosphate [cytosol] + Sulfite [cytosol]. Sulfite transport via ABC system (periplasm), encoded by WP_036710389.1 and WP_052171864.1 and WP_074826413.1 and WP_083388348.1.
- ATP [cytosol] + H2O [cytosol] + Spermidine [periplasm] → ADP [cytosol] + H+ [cytosol] + Phosphate [cytosol] + Spermidine [cytosol]. Spermidine transport via ABC system (periplasm) (EC 3.6.3.31), encoded by WP_036731111.1 and WP_036731113.1 and WP_036731117.1 and WP_036731119.1.
- ATP [cytosol] + H2O [cytosol] + Taurine [periplasm] → ADP [cytosol] + H+ [cytosol] + Phosphate [cytosol] + Taurine [cytosol]. Taurine transport via ABC system (periplasm) (EC 3.6.3.36), encoded by WP_036700789.1 and WP_036731024.1 and WP_036731378.1.
- Toluene [periplasm] ⇌ Toluene [cytosol]. Toluene transport via diffusion, no gene assigned.
- H+ [periplasm] + 4-Hydroxybenzoate [periplasm] ⇌ 4-Hydroxybenzoate [cytosol] + H+ [cytosol]. UHBZ1t LPAREN pp RPAREN, no gene assigned.
- ATP [cytosol] + H2O [cytosol] + L-Valine [periplasm] → ADP [cytosol] + H+ [cytosol] + Phosphate [cytosol] + L-Valine [cytosol]. L-valine transport via ABC system (periplasm), encoded by WP_036703421.1 and WP_036733860.1 and WP_036733875.1 and WP_052171906.1.
- ATP [cytosol] + H2O [cytosol] + L-Arginine [periplasm] → ADP [cytosol] + L-Arginine [cytosol] + H+ [cytosol] + Phosphate [cytosol]. L-arginine transport via ABC system (periplasm) (EC 3.6.3.21), encoded by WP_036703421.1 and WP_036733860.1 and WP_036733875.1 and WP_052171906.1.
- L-Arginine [cytosol] + H+ [periplasm] → H+ [cytosol] + L-Arginine [periplasm]. L-arginine transport out via proton antiport (cytoplasm to periplasm), encoded by WP_052176432.1.
- H+ [periplasm] + Arsenate [periplasm] ⇌ Arsenate [cytosol] + H+ [cytosol]. Arsenate reversible transport via symport (periplasm), no gene assigned.
- Arsenate [cytosol] + Sodium [periplasm] → Sodium [cytosol] + Arsenate [periplasm]. Arsenate transporter via sodium antiport (periplasm), encoded by WP_036734703.1.
- ATP [cytosol] + H2O [cytosol] + L-Cysteine [periplasm] → ADP [cytosol] + L-Cysteine [cytosol] + H+ [cytosol] + Phosphate [cytosol]. L-cysteine uptake via ABC system (periplasm) (EC 3.6.3.21), encoded by WP_036703018.1 and WP_036734505.1 and WP_081969168.1.
- L-Cysteine [cytosol] → L-Cysteine [periplasm]. L-cysteine export via facilitated transport, encoded by WP_036730847.1.
- Formate [periplasm] + H+ [periplasm] → Formate [cytosol] + H+ [cytosol]. Formate transport via proton symport (uptake only, periplasm), encoded by WP_036733648.1.
- Formate [cytosol] → Formate [periplasm]. Formate transport via diffusion (cytoplasm to periplasm), encoded by WP_036733648.1.
- Formate [cytosol] + Oxalate [periplasm] ⇌ Oxalate [cytosol] + Formate [periplasm]. Oxalate:Formate antiporter (periplasm), no gene assigned.
- ATP [cytosol] + Reduced glutathione [cytosol] + H2O [cytosol] → ADP [cytosol] + H+ [cytosol] + Phosphate [cytosol] + Reduced glutathione [periplasm]. Glutathione export via ABC system (cytoplasm to periplasm), no gene assigned.
- ATP [cytosol] + H2O [cytosol] + Reduced glutathione [periplasm] → ADP [cytosol] + Reduced glutathione [cytosol] + H+ [cytosol] + Phosphate [cytosol]. Reduced glutathione via ABC system (periplasm), encoded by (WP_036733855.1 and WP_036734437.1 and WP_043130917.1 and WP_074826386.1) or (WP_036733855.1 and WP_036735979.1 and WP_043130917.1 and WP_074826386.1).
- H+ [cytosol] + Indole [cytosol] → H+ [periplasm] + Indole [periplasm]. Indole transport via proton symport, irreversible (periplasm), encoded by (WP_052176592.1 and WP_083388335.1) or (WP_052176576.1 and WP_052176592.1 and WP_083388335.1).
- H+ [periplasm] + Indole [periplasm] ⇌ H+ [cytosol] + Indole [cytosol]. Indole transport via proton symport, reversible (periplasm), no gene assigned.
- ATP [cytosol] + H2O [cytosol] + L-Lysine [periplasm] → ADP [cytosol] + H+ [cytosol] + L-Lysine [cytosol] + Phosphate [cytosol]. L-lysine transport via ABC system (periplasm) (EC 3.6.3.21), encoded by WP_036735338.1 and WP_036735340.1 and WP_036735589.1 and WP_052171726.1.
- L-Lysine [cytosol] + H+ [periplasm] → H+ [cytosol] + L-Lysine [periplasm]. L-lysine transport out via proton antiport (cytoplasm to periplasm), encoded by WP_052176432.1 or WP_074826962.1.
- L-Threonine [cytosol] + H+ [periplasm] → H+ [cytosol] + L-Threonine [periplasm]. L-threonine efflux transport via proton antiport (periplasm), encoded by WP_036736254.1.
- H+ [periplasm] + L-Threonine [periplasm] ⇌ H+ [cytosol] + L-Threonine [cytosol]. L-threonine reversible transport via proton symport (periplasm), no gene assigned.